Protein biosynthesis > translation elongation > eEF1 aminoacyl-tRNA binding factor activity > eEF1B eEF1A-GDP-recycling complex > component eEF1B-beta/-delta
Secale cereale, MapMan bin assignment (PLAZA 5.0)

Identifier: 17.5.1.2.1
Parent bin: Protein biosynthesis > translation elongation > eEF1 aminoacyl-tRNA binding factor activity > eEF1B eEF1A-GDP-recycling complex

Genes assigned to this bin (4):
GWHGASIY007347 GWHGASIY028142 GWHGASIY006758 GWHGASIY022222
